AGORA2 Blautia producta ERR2221380: Pyrimidine catabolism
Organism: Blautia producta ERR2221380
13 reactions and 9 genes.

1. DCMP Deaminase, EC 3.5.4.12
   dCMP + H2O + H+ ⇌ dUMP + Ammonium  (cytosol)
   Genes: ERR2221380.contigs.RAST.CDS.1814

2. 5-Nucleotidase (dUMP), EC 3.1.3.5, 3.1.3.89
   dUMP + H2O → Deoxyuridine + phosphate  (cytosol)
   Genes: ERR2221380.contigs.RAST.CDS.5023

3. Dihydropyrimidinase (5, 6-Dihydrouracil), EC 3.5.2.2
   5,6-dihydrouracil + H2O → N-carbamoyl-beta-alaninate + H+  (cytosol)
   Genes: ERR2221380.contigs.RAST.CDS.4636

4. Dihydropyrimidinase (Dihydrothymine), EC 3.5.2.2
   5,6-dihydrothymine + H2O → 3-Ureidoisobutyrate + H+  (cytosol)
   Genes: ERR2221380.contigs.RAST.CDS.4636

5. DUTP Diphosphatase, EC 3.6.1.-, 3.6.1.23, 3.6.1.9
   dUTP + H2O → dUMP + H+ + Diphosphate  (cytosol)
   Genes: ERR2221380.contigs.RAST.CDS.4801

6. 5-Nucleotidase (dCMP), EC 3.1.3.5, 3.1.3.89
   dCMP + H2O → Deoxycytidine + phosphate  (cytosol)
   Genes: ERR2221380.contigs.RAST.CDS.5023

7. Deoxycytidine Deaminase, EC 3.5.4.5
   Deoxycytidine + H2O + H+ → Deoxyuridine + Ammonium  (cytosol)
   Genes: ERR2221380.contigs.RAST.CDS.2965

8. 5-Nucleotidase (CMP), EC 3.1.3.5, 3.1.3.91
   CMP + H2O → Cytidine + phosphate  (cytosol)
   Genes: ERR2221380.contigs.RAST.CDS.5023

9. Cytidine Deaminase, EC 3.5.4.5
   Cytidine + H2O + H+ → Ammonium + Uridine  (cytosol)
   Genes: ERR2221380.contigs.RAST.CDS.2965

10. Pyrimidine-Nucleoside Phosphorylase (Uracil), EC 2.4.2.2, 2.4.2.3
   phosphate + Uridine ⇌ alpha-D-Ribose 1-phosphate + uracil  (cytosol)
   Genes: ERR2221380.contigs.RAST.CDS.2958 or ERR2221380.contigs.RAST.CDS.4804 or ERR2221380.contigs.RAST.CDS.4124

11. 5-Nucleotidase (dTMP), EC 3.1.3.35, 3.1.3.5, 3.1.3.89
   dTMP + H2O → phosphate + Thymidine  (cytosol)
   Genes: ERR2221380.contigs.RAST.CDS.5023

12. P1,P4-Bis(5-nucleosyl)-tetraphosphate nucleotidohydrolase, EC 3.6.1.17
   H2O + P1,P4-Bis(5-uridyl) tetraphosphate; UppppU ⇌ 2 H+ + UMP + UTP  (cytosol)
   Genes: ERR2221380.contigs.RAST.CDS.450

13. 5-Nucleotidase (UMP), EC 3.1.3.5
   H2O + UMP → phosphate + Uridine  (cytosol)
   Genes: ERR2221380.contigs.RAST.CDS.5023

Genes: ERR2221380.contigs.RAST.CDS.2965, ERR2221380.contigs.RAST.CDS.1814, ERR2221380.contigs.RAST.CDS.4636, ERR2221380.contigs.RAST.CDS.4801, ERR2221380.contigs.RAST.CDS.5023, ERR2221380.contigs.RAST.CDS.2958, ERR2221380.contigs.RAST.CDS.4804, ERR2221380.contigs.RAST.CDS.4124, ERR2221380.contigs.RAST.CDS.450